Caffeine metabolism - Fusarium poae
KEGG pathway fpoa00232
Organism: Fusarium poae (Eukaryotes > Fungi > Ascomycetes > Sordariomycetes)
Derived from the reference map by orthology, which does not show that the pathway is active here.
Class: Metabolism > Biosynthesis of other secondary metabolites

[Reactions]
1-Methylxanthine => 1-Methyluric acid. 1-Methylxanthine + H2O + Oxygen <=> 1-Methyluric acid + Hydrogen peroxide (R07942, EC 1.17.3.2). Catalysed by xanthine dehydrogenase/oxidase: FPOAC1_001673.
1,3,7-Trimethyluric acid => 3,6,8-Trimethylallantoin. 1,3,7-Trimethyluric acid + Oxygen + 2 H2O <=> 3,6,8-Trimethylallantoin + CO2 + Hydrogen peroxide (R07981, EC 1.7.3.3). Catalysed by urate oxidase: FPOAC1_006573.
1,7-Dimethylxanthine => 1,7-Dimethyluric acid. 1,7-Dimethylxanthine + Oxygen + H2O <=> 1,7-Dimethyluric acid + Hydrogen peroxide (R07977, EC 1.17.3.2). Catalysed by xanthine dehydrogenase/oxidase: FPOAC1_001673.
Theobromine => 3,7-Dimethyluric acid. Theobromine + H2O + Oxygen <=> 3,7-Dimethyluric acid + Hydrogen peroxide (R07978, EC 1.17.3.2). Catalysed by xanthine dehydrogenase/oxidase: FPOAC1_001673.
7-Methylxanthine => 7-Methyluric acid. 7-Methylxanthine + Oxygen + H2O <=> 7-Methyluric acid + Hydrogen peroxide (R07979, EC 1.17.3.2). Catalysed by xanthine dehydrogenase/oxidase: FPOAC1_001673.
